Organism: Endobacterium cereale. Proteins placed by automatic annotation (unreviewed entries).

Other members. Genes: lspA (GAO09_01400, A0A6A8A275)

Pathway: lipoprotein biosynthesis (signal peptide cleavage) (protein modification) in Endobacterium cereale.
